Organism: Thiomicrorhabdus xiamenensis. Proteins placed by automatic annotation (unreviewed entries).

Sub-pathway: alpha-ribazole from 5,6-dimethylbenzimidazole
Step 1 of 2: nicotinate-nucleotide--dimethylbenzimidazole phosphoribosyltransferase (EC 2.4.2.21). Genes: HQN79_05230 (A0A7D4P456)
  5,6-dimethylbenzimidazole + nicotinate beta-D-ribonucleotide = alpha-ribazole 5'-phosphate + nicotinate + H(+) [RHEA:11196]

Pathway: alpha-ribazole biosynthesis (nucleoside biosynthesis) in Thiomicrorhabdus xiamenensis.
